S-adenosyl-L-methionine biosynthesis in Oceanites oceanicus

Class: Amino-acid biosynthesis. Proteins placed by automatic annotation (unreviewed entries).

Sub-pathway: S-adenosyl-L-methionine from L-methionine
Step 1 of 1: methionine adenosyltransferase (EC 2.5.1.6). Genes: Mat1a (OCEOCE_R12986, A0A7K8UAK4), Mat2a (OCEOCE_R08489, A0A7K8UPD3)
  L-methionine + ATP + H2O = S-adenosyl-L-methionine + phosphate + diphosphate [RHEA:21080]

Not placed at a step:
Other members. Genes: Mat2b (OCEOCE_R14914, A0A7K8UE71)
